Clusters of the STRING functional association network
Organism: Phoenix dactylifera

Mostly uncharacterized, incl. mRNA cis splicing, via spliceosome, and Microtubule bundle formation: LOC103699328, LOC103699706, LOC103699828, LOC103700390, LOC103708453, LOC103710343, LOC103714126, LOC103718162, LOC103721277, LOC103699871, LOC103706964, LOC103715611, LOC103717905, LOC108511686, LOC103695728, LOC113460956, LOC103713420
Mixed, incl. mRNA cis splicing, via spliceosome, and Leucine-rich repeats, typical (most populated) subfamily: LOC103699328, LOC103699828, LOC103710343, LOC103714126, LOC103718162, LOC103699871, LOC103715611, LOC103717905, LOC108511686, LOC103695728, LOC103713420
Mixed, incl. Leucine-rich repeats, typical (most populated) subfamily, and mRNA cis splicing, via spliceosome: LOC103699828, LOC103710343, LOC103714126, LOC103699871, LOC103717905, LOC103713420
Mixed, incl. Peptide receptor activity, and Leucine-rich repeats, typical (most populated) subfamily: LOC103709252, LOC103710284, LOC103711234, LOC103713855, LOC103719505
Microtubule bundle formation, and Leucine-rich repeats, typical (most populated) subfamily: LOC103699384, LOC103699854, LOC103701505, LOC108510898, LOC113463446
Mixed, incl. Leucine-rich repeats, typical (most populated) subfamily, and Leucine Rich repeat: LOC103701542, LOC103707547, LOC103712001, LOC108510890, LOC103716268, LOC108510807, LOC103722750
Mixed, incl. Structural constituent of cell wall, and Apical plasma membrane: LOC103695649, LOC103700035, LOC103706920, LOC103696892, LOC108510880, LOC103719989
Mixed, incl. Microtubule bundle formation, and Leucine-rich repeats, typical (most populated) subfamily: LOC103699282, LOC103699531, LOC103699905, LOC103700059, LOC103700038, LOC103700166, LOC103717580, LOC108510708, LOC103700239, LOC113463407
Microtubule bundle formation, and Leucine Rich Repeat: LOC103699282, LOC103699531, LOC103699905, LOC103700166, LOC108510708
Mixed, incl. Leucine-rich repeats, typical (most populated) subfamily, and Leucine Rich repeat: LOC103700059, LOC103700038, LOC103717580, LOC103700239, LOC113463407
Mixed, incl. Microtubule bundle formation, and Plant defense: LOC103695738, LOC103717202, LOC103721009, LOC103724159, LOC108510660, LOC103716269, LOC103718075, LOC103698575, LOC103697426, LOC103718153, LOC103722207
Mixed, incl. Microtubule bundle formation, and Defense response to Gram-negative bacterium: LOC103721009, LOC108510660, LOC103716269, LOC103697426, LOC103718153
Eukaryotic translation initiation factor 4F complex, and poly(U) RNA binding: LOC103709767, LOC103715416, LOC103716354, LOC108511760, LOC103699376
Mixed, incl. Leucine Rich repeats (2 copies), and Defense response to Gram-negative bacterium: LOC103700089, LOC103718175, LOC103698195, LOC113461920, LOC103715442, LOC103718205
Mixed, incl. Root meristem growth, and Leucine Rich Repeat: LOC103704328, LOC103718742, LOC103723304, LOC103715449, LOC113460949
Leucine rich repeat, and NB-ARC domain: LOC103699635, LOC103699843, LOC103716806, LOC113461825, LOC113463094, LOC103715447
Mixed, incl. Malectin-like domain, and Leucine Rich Repeat: LOC103699117, LOC103699408, LOC103699627, LOC103699770, LOC103699948, LOC103700161, LOC103701183, LOC103701899, LOC103704276, LOC103705320, LOC103709770, LOC103711957, LOC103712344, LOC103712538, LOC103714422, LOC103715322, LOC103715910, LOC103716053, LOC103723645, LOC103696537, LOC103699306, LOC103698732, LOC103701872, LOC108511806, LOC113462033, LOC108510999, LOC113461979, LOC113462027, LOC113462252, LOC113462086, LOC113462178, LOC103705272, LOC113462880, LOC103710223, LOC103713513, LOC103719654
Mixed, incl. Malectin-like domain, and Early endosome membrane: LOC103699117, LOC103699408, LOC103699770, LOC103701183, LOC103701899, LOC103705320, LOC103709770, LOC103711957, LOC103712344, LOC103712538, LOC103714422, LOC103715322, LOC103715910, LOC103716053, LOC103696537, LOC103699306, LOC103698732, LOC103701872, LOC108511806, LOC113462033, LOC108510999, LOC113461979, LOC113462252, LOC113462086, LOC113462178, LOC103705272, LOC113462880, LOC103710223, LOC103713513, LOC103719654
Mixed, incl. Malectin-like domain, and Early endosome membrane: LOC103699408, LOC103699770, LOC103701183, LOC103701899, LOC103705320, LOC103712344, LOC103712538, LOC103714422, LOC103715322, LOC103715910, LOC103716053, LOC103696537, LOC103699306, LOC103698732, LOC103701872, LOC113462033, LOC108510999, LOC113461979, LOC113462252, LOC113462086, LOC113462178, LOC113462880, LOC103710223, LOC103713513, LOC103719654
Mostly uncharacterized, incl. Leucine Rich repeats (2 copies), and Defense response to nematode: LOC103699408, LOC103699770, LOC103705320, LOC103712344, LOC103714422, LOC103715322, LOC103715910, LOC103699306, LOC103698732, LOC103701872, LOC113462033, LOC108510999, LOC113461979, LOC113462252, LOC113462086, LOC113462880, LOC103710223, LOC103713513, LOC103719654
Mixed, incl. Defense response to nematode, and Leucine rich repeat: LOC103699408, LOC103699770, LOC103705320, LOC103712344, LOC103714422, LOC103715322, LOC103699306, LOC103701872, LOC113462033, LOC108510999, LOC113461979, LOC113462252, LOC113462880
Mixed, incl. Defense response to nematode, and Malectin-like domain: LOC103699408, LOC103705320, LOC103712344, LOC113462033, LOC113461979, LOC113462880
Mixed, incl. Malectin-like domain, and Response to insect: LOC103701183, LOC103701899, LOC103712538, LOC103716053, LOC103696537, LOC113462178
Mixed, incl. Leucine Rich repeats (2 copies), and Microtubule bundle formation: LOC103699627, LOC103699948, LOC103700161, LOC103723645, LOC113462027
Structural constituent of cell wall, and Hormone activity: LOC103695909, LOC103710254, LOC103711992, LOC103712225, LOC103708604
Anticodon-binding domain, and This domain is found associated with Lsm domain PMID:16115810.: LOC103705780, LOC103710034, LOC103712838, LOC103719180, LOC108510729
Leucine rich repeat N-terminal domain, and Malectin domain: LOC103695710, LOC103695699, LOC103699099, LOC103699342, LOC103699429, LOC103700901, LOC103701099, LOC103702672, LOC103705711, LOC103706753, LOC103706833, LOC103709375, LOC103710231, LOC103711058, LOC103711154, LOC103711266, LOC103711227, LOC103711416, LOC103712736, LOC103713358, LOC103717891, LOC103719519, LOC103721334, LOC103722177, LOC103722252, LOC103722440, LOC103723354, LOC103724149, LOC103723918, LOC103724181, LOC103699132, LOC103716635, LOC108511658, LOC103716688, LOC103718096, LOC103719355, LOC103720398, LOC113461130, LOC103698393, LOC103702241, LOC103702231, LOC103705568, LOC103705968, LOC103709719, LOC103711101, LOC103709718, LOC103709512, LOC103716123, LOC103714837, LOC103715440, LOC113460918, LOC103721205
Leucine rich repeat N-terminal domain, and Malectin domain: LOC103695710, LOC103695699, LOC103699099, LOC103699342, LOC103699429, LOC103700901, LOC103701099, LOC103702672, LOC103705711, LOC103706753, LOC103709375, LOC103710231, LOC103711154, LOC103711227, LOC103711416, LOC103712736, LOC103713358, LOC103717891, LOC103719519, LOC103721334, LOC103722177, LOC103722252, LOC103722440, LOC103723354, LOC103724149, LOC103724181, LOC103699132, LOC103716635, LOC108511658, LOC103716688, LOC103718096, LOC103719355, LOC103720398, LOC113461130, LOC103698393, LOC103702241, LOC103702231, LOC103705568, LOC103705968, LOC103709719, LOC103711101, LOC103709512, LOC103716123, LOC103714837, LOC103715440, LOC113460918, LOC103721205
Leucine rich repeat N-terminal domain, and Hydrogen peroxide mediated signaling pathway: LOC103695710, LOC103695699, LOC103699342, LOC103701099, LOC103702672, LOC103705711, LOC103706753, LOC103709375, LOC103710231, LOC103711154, LOC103711227, LOC103712736, LOC103713358, LOC103721334, LOC103722177, LOC103722252, LOC103722440, LOC103724149, LOC103724181, LOC108511658, LOC103716688, LOC103718096, LOC103719355, LOC103720398, LOC113461130, LOC103698393, LOC103702241, LOC103702231, LOC103705568, LOC103705968, LOC103709719, LOC103711101, LOC103716123, LOC103714837, LOC103715440, LOC113460918, LOC103721205
Leucine rich repeat N-terminal domain, and Hydrogen peroxide mediated signaling pathway: LOC103695710, LOC103699342, LOC103701099, LOC103702672, LOC103705711, LOC103706753, LOC103709375, LOC103711154, LOC103711227, LOC103712736, LOC103713358, LOC103721334, LOC103722177, LOC103722440, LOC103724149, LOC103724181, LOC108511658, LOC103716688, LOC103718096, LOC103719355, LOC103720398, LOC113461130, LOC103698393, LOC103702241, LOC103702231, LOC103705968, LOC103709719, LOC103711101, LOC103716123, LOC103714837, LOC103715440, LOC103721205
Leucine rich repeat N-terminal domain, and Leucine Rich repeat: LOC103695710, LOC103699342, LOC103701099, LOC103702672, LOC103705711, LOC103709375, LOC103711154, LOC103712736, LOC103713358, LOC103721334, LOC103722177, LOC103722440, LOC103724149, LOC103724181, LOC108511658, LOC103716688, LOC103718096, LOC103720398, LOC103698393, LOC103702241, LOC103702231, LOC103705968, LOC103709719, LOC103711101, LOC103714837, LOC103715440, LOC103721205
Mixed, incl. Leucine Rich repeat, and Tissue homeostasis: LOC103695710, LOC103701099, LOC103702672, LOC103713358, LOC103722177, LOC103722440, LOC103724149, LOC103724181, LOC108511658, LOC103716688, LOC103718096, LOC103720398, LOC103698393, LOC103702241, LOC103702231, LOC103711101, LOC103715440, LOC103721205
Mixed, incl. Malectin domain, and Leucine Rich repeat: LOC103702672, LOC103722440, LOC103720398, LOC103698393, LOC103702231
Mixed, incl. Tissue homeostasis, and Leucine rich repeat: LOC103695710, LOC103701099, LOC103724181, LOC103718096, LOC103702241, LOC103715440, LOC103721205
Mixed, incl. Receptor serine/threonine kinase binding, and Leucine-rich repeats, typical (most populated) subfamily: LOC103705711, LOC103711154, LOC103712736, LOC103705968, LOC103714837
Hydrogen peroxide mediated signaling pathway, and Leucine Rich Repeat: LOC103706753, LOC103711227, LOC103719355, LOC113461130, LOC103716123
Mixed, incl. Leucine-rich repeats, typical (most populated) subfamily, and Leucine rich repeat: LOC103695699, LOC103710231, LOC103722252, LOC103705568, LOC113460918
Mixed, incl. Tyrosine-protein kinase, and Microtubule bundle formation: LOC103699429, LOC103711416, LOC103717891, LOC103723354, LOC103699132, LOC103716635
Mixed, incl. Leucine-rich repeats, typical (most populated) subfamily, and Leucine Rich Repeat: LOC103706833, LOC103711058, LOC103711266, LOC103723918, LOC103709718
Mixed, incl. Cellular response to absence of light, and Root meristem growth: LOC103702185, LOC103716219, LOC103717399, LOC103717919, LOC103717746
